Adenosylcobalamin biosynthesis in Nitratidesulfovibrio vulgaris str. Hildenborough

Class: Cofactor biosynthesis. Proteins placed by automatic annotation (unreviewed entries).

Sub-pathway: cob(II)yrinate a,c-diamide from sirohydrochlorin (anaerobic route)
Step 10 of 10: cobyrinate a,c-diamide synthase (glutamine-hydrolyzing) (EC 6.3.5.11). Genes: cobB-2 (DVU_3086, Q726M0), cobB-1 (DVU_0405, Q72F13)
  cob(II)yrinate + 2 L-glutamine + 2 ATP + 2 H2O = cob(II)yrinate a,c diamide + 2 L-glutamate + 2 ADP + 2 phosphate + 2 H(+) [RHEA:26289]

Sub-pathway: adenosylcobalamin from cob(II)yrinate a,c-diamide
Step 2 of 7: corrinoid adenosyltransferase (EC 2.5.1.17). Genes: cobO (DVU_1403, Q72C81)
  2 cob(II)yrinate a,c diamide + reduced [electron-transfer flavoprotein] + 2 ATP = 2 adenosylcob(III)yrinate a,c-diamide + 2 triphosphate + oxidized [electron-transfer flavoprotein] + 3 H(+) [RHEA:11528]
  2 cob(II)alamin + reduced [electron-transfer flavoprotein] + 2 ATP = 2 adenosylcob(III)alamin + 2 triphosphate + oxidized [electron-transfer flavoprotein] + 3 H(+) [RHEA:28671]
Step 5 of 7: adenosylcobinamide-phosphate guanylyltransferase (EC 2.7.7.62); adenosylcobinamide kinase (EC 2.7.1.156). Genes: cobU (DVU_1007, Q72DC2)
  adenosylcob(III)inamide phosphate + GTP + H(+) = adenosylcob(III)inamide-GDP + diphosphate [RHEA:22712]
  adenosylcob(III)inamide + GTP = adenosylcob(III)inamide phosphate + GDP + H(+) [RHEA:15765]
  adenosylcob(III)inamide + ATP = adenosylcob(III)inamide phosphate + ADP + H(+) [RHEA:15769]

Not placed at a step:
Other members. Genes: cobJ (DVU_3170, Q725H9), cobH (DVU_3087, Q726L9), cobL (DVU_2749, Q727V5), cobM (DVU_2748, Q727V6), cobD (DVU_2237, Q729W0), cobI (DVU_0646, Q72ED2)
